Enzyme classification > EC_5 isomerases > EC_5.3 intramolecular oxidoreductase
Actinidia chinensis, MapMan bin assignment (PLAZA 5.0)

Identifier: 50.5.3
Parent bin: Enzyme classification > EC_5 isomerases

Genes assigned to this bin (2):
- Actinidia04122
- Actinidia15322
